Organism: Marinomonas ushuaiensis DSM 15871. Proteins placed by automatic annotation (unreviewed entries).

Other members. Genes: MUS1_08850 (X7E080)

Pathway: siroheme biosynthesis (porphyrin-containing compound metabolism) in Marinomonas ushuaiensis DSM 15871.
